FAD biosynthesis in Pelagovum pacificum

Class: Cofactor biosynthesis. Proteins placed by automatic annotation (unreviewed entries).

Sub-pathway: FAD from FMN
Step 1 of 1: FAD synthase (EC 2.7.7.2); riboflavin kinase (EC 2.7.1.26). Genes: FHY64_10015 (A0A5C5GHV3)
  FMN + ATP + H(+) = FAD + diphosphate [RHEA:17237]
  riboflavin + ATP = FMN + ADP + H(+) [RHEA:14357]
